Organism: Elaeis guineensis
Source: MapMan bin assignment (PLAZA 5.0)

Enzyme MurA (1):
p5.00_sc00065_p0074

Enzyme MurB (1):
p5.00_sc00001_p0760

MapMan bin: Cell cycle organisation > organelle division > plastid division > peptidoglycan system > UDP-N-acetylmuramic acid formation
Identifier: 13.6.1.8.1
Parent bin: Cell cycle organisation > organelle division > plastid division > peptidoglycan system
Child terms with annotated genes: Cell cycle organisation > organelle division > plastid division > peptidoglycan system > UDP-N-acetylmuramic acid formation > enzyme MurA (1); Cell cycle organisation > organelle division > plastid division > peptidoglycan system > UDP-N-acetylmuramic acid formation > enzyme MurB (1)
